L-tryptophan biosynthesis in Oceanispirochaeta crateris

Class: Amino-acid biosynthesis. Proteins placed by automatic annotation (unreviewed entries).

Sub-pathway: L-tryptophan from chorismate
Step 2 of 5: anthranilate phosphoribosyltransferase (EC 2.4.2.18). Genes: trpD (EXM22_03585, A0A5C1QHQ9)
  N-(5-phospho-beta-D-ribosyl)anthranilate + diphosphate = 5-phospho-alpha-D-ribose 1-diphosphate + anthranilate [RHEA:11768]
Step 4 of 5: indole-3-glycerol-phosphate synthase (EC 4.1.1.48); phosphoribosylanthranilate isomerase (EC 5.3.1.24). Genes: trpF (EXM22_03580, A0A5C1QJD5)
  1-(2-carboxyphenylamino)-1-deoxy-D-ribulose 5-phosphate + H(+) = (1S,2R)-1-C-(indol-3-yl)glycerol 3-phosphate + CO2 + H2O [RHEA:23476]
  N-(5-phospho-beta-D-ribosyl)anthranilate = 1-(2-carboxyphenylamino)-1-deoxy-D-ribulose 5-phosphate [RHEA:21540]
Step 5 of 5: tryptophan synthase (EC 4.2.1.20). Genes: trpA (EXM22_03570, A0A5C1QIH4), trpB (EXM22_03575, A0A5C1QIY1), trpB (EXM22_16020, A0A5C1QR19)
  (1S,2R)-1-C-(indol-3-yl)glycerol 3-phosphate + L-serine = D-glyceraldehyde 3-phosphate + L-tryptophan + H2O [RHEA:10532]
